# Styrene degradation - Bradyrhizobium japonicum E109
KEGG pathway bjp00643
Organism: Bradyrhizobium japonicum E109 (Prokaryotes > Bacteria > Alphaproteobacteria > Bradyrhizobium)
Derived from the reference map by orthology, which does not show that the pathway is active here.
Class: Metabolism > Xenobiotics biodegradation and metabolism

## Reactions
- Homogentisate => 4-Maleylacetoacetate. Homogentisate + Oxygen <=> 4-Maleylacetoacetate (R02519, EC 1.13.11.5). Catalysed by homogentisate 1,2-dioxygenase: RN69_01460.
- 4-Maleylacetoacetate <=> 4-Fumarylacetoacetate (R03181, EC 5.2.1.2). Catalysed by maleylacetoacetate isomerase: RN69_00565.
- 4-Fumarylacetoacetate => Fumarate + Acetoacetate. Acetoacetate + Fumarate <=> 4-Fumarylacetoacetate + H2O (R01364, EC 3.7.1.2). Catalysed by fumarylacetoacetase: RN69_01455.
- Lactoyl-CoA => (S)-Lactate. Lactoyl-CoA + Acetate <=> (S)-Lactate + Acetyl-CoA (R05508, EC 2.8.3.1). Catalysed by propionate CoA-transferase: RN69_11795.
- Acrylonitrile => Acrylamide. Acrylamide <=> Acrylonitrile + H2O (R05379, EC 4.2.1.84). Catalysed by nitrile hydratase subunit alpha: RN69_25545; nitrile hydratase subunit beta: RN69_25550.
- Acrylamide => Acrylic acid. Acrylic acid + Ammonia <=> Acrylamide + H2O (R05551, EC 3.5.1.4). Catalysed by amidase: RN69_01010, RN69_01255, amiE (RN69_04850), RN69_10310, RN69_13105, RN69_19095, RN69_19100, RN69_19135, RN69_23860, RN69_28915, RN69_31585, RN69_33240, RN69_41190, RN69_41450.
- 3-Vinylcatechol => 2-Hydroxy-6-oxoocta-2,4,7-trienoate. 3-Vinylcatechol + Oxygen <=> 2-Hydroxy-6-oxoocta-2,4,7-trienoate (R05404, EC 1.13.11.2). Catalysed by catechol 2,3-dioxygenase: RN69_05095, RN69_10350.
- Phenylacetonitrile => 2-Phenylacetamide. Phenylacetonitrile + H2O <=> 2-Phenylacetamide (R07854, EC 4.2.1.84). Catalysed by nitrile hydratase subunit alpha: RN69_25545; nitrile hydratase subunit beta: RN69_25550.
- 2-Phenylacetamide => Phenylacetic acid. 2-Phenylacetamide + H2O <=> Phenylacetic acid + Ammonia (R02540, EC 3.5.1.4). Catalysed by amidase: RN69_01010, RN69_01255, amiE, RN69_10310, RN69_13105, RN69_19095, RN69_19100, RN69_19135, RN69_23860, RN69_28915, RN69_31585, RN69_33240, RN69_41190, RN69_41450.
- Phenylacetonitrile => Phenylacetic acid. Phenylacetonitrile + 2 H2O <=> Phenylacetic acid + Ammonia (R07855, EC 3.5.5.1). Catalysed by nitrilase: RN69_14645, RN69_22150, RN69_30245.

## Compounds on the reference map, across all species
Fumarate; Acetoacetate; (S)-Lactate; Acrylic acid; Homogentisate; 2-Hydroxy-2,4-pentadienoate; Phenylacetaldehyde; Lactoyl-CoA; Propenoyl-CoA; 4-Maleylacetoacetate; 4-Fumarylacetoacetate; Acrylamide; Acrylonitrile; 2-Phenylacetamide; 3-Hydroxyphenylacetate; 2-Hydroxyphenylacetate; Styrene; Styrene-cis-2,3-dihydrodiol; 3-Vinylcatechol; Phenylacetic acid; 2-Hydroxy-6-oxoocta-2,4,7-trienoate; Phenylacetonitrile; (Z)-Phenylacetaldehyde oxime; (S)-2-Phenyloxirane

## Related pathways
- Citrate cycle (TCA cycle); Phenylalanine metabolism; Benzoate degradation; Pyruvate metabolism; Propanoate metabolism
